Protein glycosylation in Kribbella turkmenica

Class: Protein modification. Proteins placed by automatic annotation (unreviewed entries).

Other members. Genes: E1218_05550 (A0A4R4XEC3)
